# Cell cycle organisation > cytokinesis > cell-plate formation > SNARE cell-plate vesicle fusion complex > Qb-SNARE component NPSN11

Organism: Vanilla planifolia
Source: MapMan bin assignment (PLAZA 5.0)

Genes assigned to this bin (1):
- HPP92_025659

Identifier: 13.4.2.3.2
Parent bin: Cell cycle organisation > cytokinesis > cell-plate formation > SNARE cell-plate vesicle fusion complex
